AGORA2 Propionibacterium acidipropionici ATCC 4875: Citric acid cycle
Organism: Propionibacterium acidipropionici ATCC 4875
20 reactions and 19 genes.
Reactions are grouped by the subsystem they have in other AGORA2 strains.

- Citrate <=> cis-Aconitate + Water in the cytoplasm. aconitase (half-reaction A, Citrate hydro-lyase) (EC 4.2.1.3), encoded by g.25121.CDS.1411 and unknown gene.
- cis-Aconitate + Water <=> Isocitrate in the cytoplasm. aconitase (half-reaction B, Isocitrate hydro-lyase) (EC 4.2.1.3), encoded by g.25121.CDS.1411 and unknown gene.
- Isocitrate + Nicotinamide adenine dinucleotide phosphate => 2-Oxoglutarate + Carbon dioxide + Nicotinamide adenine dinucleotide phosphate - reduced in the cytoplasm. Isocitrate Dehydrogenase (NADP) (EC 1.1.1.42), encoded by 1171373.8.2419_10.peg or 1171373.8.2419_10.peg.
- 2-Oxoglutarate + proton + Thiamine diphosphate => 3-Carboxy-1-hydroxypropyl-ThPP + Carbon dioxide in the cytoplasm. 2-oxoglutarate dehydrogenase (EC 1.2.4.2), encoded by 1171373.8.1957_12_11.peg or 1171373.8.1957_12_11.peg.
- 3-Carboxy-1-hydroxypropyl-ThPP + lipoamide <=> S-Succinyldihydrolipoamide + Thiamine diphosphate in the cytoplasm. 3-Carboxy-1-hydroxypropyl-ThPP:lipoamide (EC 1.2.4.2), encoded by 1171373.8.1957_12_11.peg or 1171373.8.1957_12_11.peg.
- Citrate + Coenzyme A + proton <=> Acetyl-CoA + Water + Oxaloacetate in the cytoplasm. Oxaloacetate synthase, reversible (EC 2.3.3.1, 2.3.3.3, 4.1.3.7), encoded by 1171373.8.2077.peg or 1171373.8.3272.peg.
- L-malate + Nicotinamide adenine dinucleotide <=> proton + Nicotinamide adenine dinucleotide - reduced + Oxaloacetate in the cytoplasm. Malate Dehydrogenase (EC 1.1.1.299, 1.1.1.37), encoded by 1171373.8.2421_38.peg.
- ITP(3-) + Oxaloacetate => Carbon dioxide + IDP(3-) + Phosphoenolpyruvate in the cytoplasm. ITP oxaloacetate carboxy lyase adding ITP phosphoenolpyruvate forming, irreversible, encoded by g.25121.CDS.1160.
- ATP + Oxaloacetate <=> ADP + Carbon dioxide + Phosphoenolpyruvate in the cytoplasm. phosphoenolpyruvate carboxykinase (EC 4.1.1.49), no gene assigned.
- Flavin adenine dinucleotide reduced + Ubiquinone-8 <=> Flavin adenine dinucleotide oxidized + Ubiquinol-8 in the cytoplasm. succinate dehyrdogenase (EC 1.3.99.1), encoded by (g.25121.CDS.2723 or g.25121.CDS.1507) and (g.25121.CDS.1134 or g.25121.CDS.2815).
- Fumarate + Menaquinol 8 => Menaquinone 8 + Succinate in the cytoplasm. fumarate reductase (EC 1.3.99.1), no gene assigned.
- Menaquinone 8 + Succinate => Fumarate + Menaquinol 8 in the cytoplasm. succinate dehydrogenase (irreversible) (menaquinone8), encoded by 1171373.8.1815_27.peg or 1171373.8.1819_30.peg or 1171373.8.2108_30.peg.
- 2-Demethylmenaquinol 8 + Fumarate => 2-Demethylmenaquinone 8 + Succinate in the cytoplasm. fumarate reductase (EC 1.3.99.1), no gene assigned.
- Flavin adenine dinucleotide oxidized + Succinate <=> Flavin adenine dinucleotide reduced + Fumarate in the cytoplasm. succinate dehydrogenase (EC 1.3.5.2), no gene assigned.
- Fumarate + Ubiquinol-8 => Ubiquinone-8 + Succinate in the cytoplasm. fumarate reductase (EC 1.3.99.1), no gene assigned.
- Ubiquinone-8 + Succinate => Fumarate + Ubiquinol-8 in the cytoplasm. succinate dehydrogenase (irreversible) (EC 1.3.5.2), encoded by 1171373.8.1815_27.peg or 1171373.8.1819_30.peg or 1171373.8.2108_30.peg.
- Fumarate + Water <=> L-malate in the cytoplasm. Fumarase (EC 4.2.1.2), encoded by 1171373.8.3290_36.peg.
- L-malate + Nicotinamide adenine dinucleotide => Carbon dioxide + Nicotinamide adenine dinucleotide - reduced + Pyruvate in the cytoplasm. malic enzyme (NAD) (EC 1.1.1.38), encoded by g.25121.CDS.963 or g.25121.CDS.755.
- ATP + Coenzyme A + Succinate <=> ADP + hydrogenphosphate + Succinyl-CoA in the cytoplasm. succinyl-CoA synthetase (ADP-forming) (EC 6.2.1.5), encoded by 1171373.8.2434_20.peg or 1171373.8.2435_21.peg.
- dihydrolipoamide + Succinyl-CoA => S-Succinyldihydrolipoamide + Coenzyme A in the cytoplasm. succinyl-CoA:enzyme N6-(dihydrolipoyl)lysine S-succinyltransferase, irreversible, encoded by 1171373.8.1957_12_11.peg or 1171373.8.1957_12_11.peg.

Genes: 1171373.8.1957_12_11.peg, g.25121.CDS.1411, 1171373.8.3290_36.peg, 1171373.8.2419_10.peg, 1171373.8.2421_38.peg, g.25121.CDS.963, g.25121.CDS.755, g.25121.CDS.1160, 1171373.8.2077.peg, 1171373.8.3272.peg, g.25121.CDS.2723, g.25121.CDS.1507, g.25121.CDS.1134, g.25121.CDS.2815, 1171373.8.1815_27.peg, 1171373.8.1819_30.peg, 1171373.8.2108_30.peg, 1171373.8.2434_20.peg, 1171373.8.2435_21.peg